Protein export - Algoriphagus sp. NBT04N3
KEGG pathway algo03060
Organism: Algoriphagus sp. NBT04N3 (Prokaryotes > Bacteria > Bacteroidota > Algoriphagus)
Genes are placed on KEGG's reference pathway by orthology. The organism may not use every step.
Class: Genetic Information Processing > Folding, sorting and degradation

[Genes]
* secY (GYM62_14110): preprotein translocase subunit SecY [K03076]
* secE (GYM62_14275): preprotein translocase subunit SecE [K03073]
* secG (GYM62_10200): preprotein translocase subunit SecG [K03075]
* GYM62_16575: protein translocase subunit SecDF [K12257]
* yajC (GYM62_15915): preprotein translocase subunit YajC [K03210]
* yidC (GYM62_01770): membrane protein insertase YidC [K03217]
* secA (GYM62_17285): preprotein translocase subunit SecA [K03070; EC 7.4.2.8]
* ffh (GYM62_01540): signal recognition particle protein [K03106; EC 3.6.5.4]
* ffs (GYM62_01835): signal recognition particle sRNA small type [K01983]
* ftsY (GYM62_13695): signal recognition particle-docking protein FtsY [K03110]
* GYM62_11410: twin-arginine translocase TatA/TatE family subunit [K03116]
* tatC (GYM62_16750): twin-arginine translocase subunit TatC [K03118]
* lepB (GYM62_01745): signal peptidase I [K03100; EC 3.4.21.89]
* GYM62_18945: lipoprotein signal peptidase [K03101; EC 3.4.23.36]
